A KEGG organism pathway
Organism: Microcaldota archaeon (Prokaryotes > Archaea > Microcaldota > unclassified Microcaldota)
Derived from the reference map by orthology, which does not show that the pathway is active here.
Only part of this genome's gene assignments is listed here.

## Reactions
NADP+ => NADPH. Isocitrate + NADP+ <=> 2-Oxoglutarate + CO2 + NADPH + H+ (R00267, EC 1.1.1.42). Catalysed by isocitrate dehydrogenase: ARM1_0732.

Name of this pathway: Glutathione metabolism - Microcaldota archaeon
KEGG pathway marv00480
Class: Metabolism > Metabolism of other amino acids
